Coenzyme F0 biosynthesis in Streptomyces echinatus

Class: Cofactor biosynthesis. Proteins placed by automatic annotation (unreviewed entries).

Member: 5-amino-6-(D-ribitylamino)uracil--L-tyrosine 4-hydroxyphenyl transferase (EC 2.5.1.147); 7,8-didemethyl-8-hydroxy-5-deazariboflavin synthase (EC 4.3.1.32). Genes: FHS34_003360 (A0A7W9PVA0)
  5-amino-6-(D-ribitylamino)uracil + L-tyrosine + S-adenosyl-L-methionine = 5-amino-5-(4-hydroxybenzyl)-6-(D-ribitylimino)-5,6-dihydrouracil + 2-iminoacetate + 5'-deoxyadenosine + L-methionine + H(+) [RHEA:55200]
  5-amino-5-(4-hydroxybenzyl)-6-(D-ribitylimino)-5,6-dihydrouracil + S-adenosyl-L-methionine = 7,8-didemethyl-8-hydroxy-5-deazariboflavin + 5'-deoxyadenosine + L-methionine + NH4(+) + H(+) [RHEA:55204]
